One subsystem of 16bestgem Chordaria linearis, a genome-scale metabolic model of Chordaria linearis: 9 reactions and 15 genes.

1. 3,4-Dihydroxy-2-butanone 4-phosphate synthase
   D-ribulose 5-phosphate → H+ + formate + 1-deoxy-L-glycero-tetrulose 4-phosphate  (cytosol)
   Genes: (C_linearis_contig1_244_1) or (C_linearis_contig3_7694_1) or (C_linearis_contig75_15143_1) or (C_linearis_contig30_8093_1) or (C_linearis_contig29_7386_1)

2. 6,7-Dimethyl-8-(1-D-ribityl)lumazine:6,7-dimethyl-8-(1-D-ribityl)
   5-amino-6-(D-ribitylamino)uracil + 1-deoxy-L-glycero-tetrulose 4-phosphate → H+ + 6,7-dimethyl-8-(1-D-ribityl)lumazine + phosphate + 2 H2O  (cytosol)
   Genes: C_linearis_contig25_6288_1

3. 6,7-Dimethyl-8-(1-D-ribityl)lumazine:6,7-dimethyl-8-(1-D-ribityl)
   2 6,7-dimethyl-8-(1-D-ribityl)lumazine + H+ → 5-amino-6-(D-ribitylamino)uracil + riboflavin  (cytosol)
   Genes: (C_linearis_contig25_6288_1) or (C_linearis_contig5_11643_1)

4. ATP:riboflavin 5'-phosphotransferase
   ATP + riboflavin → FMN + ADP + H+  (cytosol)
   Genes: (C_linearis_contig45_10908_1) or (C_linearis_contig48_11298_1) or (C_linearis_contig45_10908_1 and C_linearis_contig48_11298_1) or (C_linearis_contig48_11261_1)

5. ATP:FMN adenylyltransferase
   ATP + H+ + FMN ⇌ FAD + diphosphate  (cytosol)
   Genes: (C_linearis_contig27_6737_1) or (C_linearis_contig48_11298_1) or (C_linearis_contig161_3798_1) or (C_linearis_contig45_10908_1 and C_linearis_contig48_11298_1) or (C_linearis_contig48_11261_1) or (C_linearis_contig161_3798_1 and C_linearis_contig27_6737_1) or (C_linearis_contig45_10908_1)

6. GTP 7,8-8,9-dihydrolase (pyrophosphate-forming)
   4 H2O + GTP → 3 H+ + 2 phosphate + 2,5-diamino-6-(5-phospho-D-ribosylamino)pyrimidin-4(3H)-one + formate  (cytosol)
   Genes: (C_linearis_contig75_15143_1) or (C_linearis_contig30_8093_1) or (C_linearis_contig3_7694_1) or (C_linearis_contig29_7386_1) or (C_linearis_contig1_244_1) or (C_linearis_contig47_11164_1)

7. 2,5-diamino-6-ribosylamino-4(3H)-pyrimidinone 5'-phosphate reductase
   2,5-diamino-6-(5-phospho-D-ribosylamino)pyrimidin-4(3H)-one + NADH + H+ → 2,5-diamino-6-(5-phospho-D-ribitylamino)pyrimidin-4(3H)-one + NAD+  (cytosol)
   Genes: C_linearis_contig30_8093_1

8. 2,5-diamino-6-(5-phosphoribitylamino)pyrimidin-4(3H)-one deaminase
   H+ + 2,5-diamino-6-(5-phospho-D-ribitylamino)pyrimidin-4(3H)-one + H2O → 5-amino-6-(5-phospho-D-ribitylamino)uracil + ammonium  (cytosol)
   Genes: (C_linearis_contig30_8093_1) or (C_linearis_contig1_244_1) or (C_linearis_contig35_8938_1)

9. pyrimidine phosphatase
   5-amino-6-(5-phospho-D-ribitylamino)uracil + H2O → 5-amino-6-(D-ribitylamino)uracil + phosphate  (cytosol)
   Genes: C_linearis_contig54_12337_1

Genes: C_linearis_contig1_244_1, C_linearis_contig3_7694_1, C_linearis_contig75_15143_1, C_linearis_contig30_8093_1, C_linearis_contig29_7386_1, C_linearis_contig27_6737_1, C_linearis_contig48_11298_1, C_linearis_contig161_3798_1, C_linearis_contig45_10908_1, C_linearis_contig48_11261_1, C_linearis_contig47_11164_1, C_linearis_contig25_6288_1, C_linearis_contig5_11643_1, C_linearis_contig54_12337_1, C_linearis_contig35_8938_1

Subsystem: flavin biosynthesis III (fungi)